Arginine and proline metabolism in Syntrophus gentianae DSM 8423
Subsystem of AGORA2 Syntrophus gentianae DSM 8423, a genome-scale metabolic model of Syntrophus gentianae DSM 8423, version 2.01. It holds 17 reactions and 17 genes.

1. acetylornithine transaminase, EC 2.6.1.11
   N(2)-acetyl-L-ornithine + 2-Oxoglutarate ⇌ 2-acetamido-5-oxopentanoate + L-glutamate  (cytosol)
   Genes: BMY10_RS04675 or BMY10_RS10380
   MetaNetX MNXR30610

2. glutamate 5-kinase, EC 2.7.2.11
   ATP + L-glutamate → ADP + L-Glutamate 5-phosphate  (cytosol)
   Genes: BMY10_RS12750
   MetaNetX MNXR32778

3. Glutamate-5-semialdehyde dehydrogenase, reversible, EC 1.2.1.41
   L-Glutamate 5-phosphate + H+ + NADPH ⇌ L-Glutamate 5-semialdehyde + NADP+ + phosphate  (cytosol)
   Genes: BMY10_RS09180
   MetaNetX MNXR2454

4. ornithine transacetylase, EC 2.3.1.35
   N(2)-acetyl-L-ornithine + L-glutamate ⇌ N-acetyl-L-glutamate(2-) + Ornithine  (cytosol)
   Genes: BMY10_RS13480
   MetaNetX MNXR32051

5. acetylglutamate kinase, EC 2.7.2.8
   N-acetyl-L-glutamate(2-) + ATP → N-acetyl-L-gamma-glutamyl phosphate(3-) + ADP  (cytosol)
   Genes: BMY10_RS04680
   MetaNetX MNXR382

6. Adenosylmethionine Decarboxylase, EC 4.1.1.50
   S-Adenosyl-L-methionine + H+ → S-Adenosylmethioninamine + CO2  (cytosol)
   Genes: BMY10_RS11855
   Rhea 15984; KEGG R00178; MetaNetX MNXR95455

7. Agmantine deiminase, EC 3.5.3.12
   agmatinium(2+) + H2O → N-Carbamoylputrescine + Ammonium  (cytosol)
   Genes: BMY10_RS14240
   MetaNetX MNXR81576

8. amidase, EC 3.5.1.4
   4-Guanidinobutanamide + H2O → 4-Guanidinobutanoate + Ammonium  (cytosol)
   Genes: BMY10_RS12160
   MetaNetX MNXR81677

9. amidase, EC 3.5.1.4
   H2O + 2-Phenylacetamide → Ammonium + phenylacetate  (cytosol)
   Genes: BMY10_RS12160
   MetaNetX MNXR81678

10. amidase, EC 3.5.1.4
   Acetamide + H2O → Acetate + Ammonium  (cytosol)
   Genes: BMY10_RS12160
   MetaNetX MNXR81680

11. amidase, EC 3.5.1.4
   Acrylamide + H2O → acrylate + Ammonium  (cytosol)
   Genes: BMY10_RS12160
   MetaNetX MNXR81681

12. Carbamate kinase, EC 2.7.2.2
   ATP + CO2 + Ammonium ⇌ ADP + Carbamoyl phosphate + 2 H+  (cytosol)
   Genes: BMY10_RS12460
   MetaNetX MNXR81878

13. L-Erythro-4-Hydroxyglutamate:2-Oxoglutarate Aminotransferase, EC 2.6.1.1
   2-Oxoglutarate + erythro-4-hydroxy-L-glutamate(1-) → 4-hydroxy-2-oxoglutarate(2-) + L-glutamate  (cytosol)
   Genes: BMY10_RS02570 or BMY10_RS13565 or BMY10_RS08125 or BMY10_RS12890
   MetaNetX MNXR33771

14. 5-Methylthioadenosine Phosphorylase, EC 2.4.2.28
   5-Methylthioadenosine + phosphate → 5-Methylthio-5-deoxy-D-ribose 1-phosphate + Adenine  (cytosol)
   Genes: BMY10_RS00205
   Rhea 11855; KEGG R01402; MetaNetX MNXR101745

15. 5-Methylthioribose-1-Phosphate Isomerase, EC 5.3.1.23
   5-Methylthio-5-deoxy-D-ribose 1-phosphate ⇌ 5-Methylthio-5-deoxy-D-ribulose 1-phosphate  (cytosol)
   Genes: BMY10_RS09925
   Rhea 19992; KEGG R04420; MetaNetX MNXR101759

16. L-ProlineNADP+ 5-oxidoreductase, EC 1.5.1.2
   NADP+ + L-proline ⇌ 1-Pyrroline-5-carboxylate + 2 H+ + NADPH  (cytosol)
   Genes: BMY10_RS09245
   MetaNetX MNXR7299

17. L-ProlineNAD+ 5-Oxidoreductase, EC 1.5.1.2, 1.5.99.8
   NAD+ + L-proline → 1-Pyrroline-5-carboxylate + 2 H+ + NADH  (cytosol)
   Genes: BMY10_RS09245
   Rhea 14108; KEGG R01248; MetaNetX MNXR102303

Genes: BMY10_RS04680, BMY10_RS04675, BMY10_RS10380, BMY10_RS11855, BMY10_RS14240, BMY10_RS12160, BMY10_RS12460, BMY10_RS02570, BMY10_RS13565, BMY10_RS08125, BMY10_RS12890, BMY10_RS09180, BMY10_RS12750, BMY10_RS00205, BMY10_RS09925, BMY10_RS13480, BMY10_RS09245